CDP-diacylglycerol biosynthesis in Martinezella lusitana

Class: Phospholipid metabolism. Proteins placed by automatic annotation (unreviewed entries).

Sub-pathway: CDP-diacylglycerol from sn-glycerol 3-phosphate
Step 3 of 3: phosphatidate cytidylyltransferase (EC 2.7.7.41). Genes: GA0061101_105183 (A0A1C3VG36), GR212_07595 (A0A6L9U5Q3), GGD46_004831 (A0A7X0IVJ4)
  a 1,2-diacyl-sn-glycero-3-phosphate + CTP + H(+) = a CDP-1,2-diacyl-sn-glycerol + diphosphate [RHEA:16229]
